S-adenosylmethioninamine biosynthesis in Gottschalkia acidurici 9a

Class: Amine and polyamine biosynthesis. Proteins placed by automatic annotation (unreviewed entries).

Sub-pathway: S-adenosylmethioninamine from S-adenosyl-L-methionine
Step 1 of 1: adenosylmethionine decarboxylase (EC 4.1.1.50). Genes: speH (Curi_c01450, K0AWV9)
  S-adenosyl-L-methionine + H(+) = S-adenosyl 3-(methylsulfanyl)propylamine + CO2 [RHEA:15981]
